Organism: Marchantia polymorpha
Source: MapMan bin assignment (PLAZA 5.0)

Genes assigned to this bin (3):
- Mapoly0091s0076
- Mapoly0002s0304
- Mapoly0091s0069

MapMan bin: Photosynthesis > photophosphorylation > photosystem II > photosynthetic acclimation > thylakoid grana stacking > regulatory factor (CURT)
Identifier: 1.1.1.5.4.2
Parent bin: Photosynthesis > photophosphorylation > photosystem II > photosynthetic acclimation > thylakoid grana stacking
